Organism: Panicum virgatum
Source: PlantRegMap (part 7 of 11)

Genes with the motif in their promoter, continued:
Pavir.6KG006100 Pavir.6KG006900 Pavir.6KG007000 Pavir.6KG007700 Pavir.6KG007800 Pavir.6KG010700 Pavir.6KG011500 Pavir.6KG012100 Pavir.6KG012500 Pavir.6KG012700 Pavir.6KG012800 Pavir.6KG013100 Pavir.6KG013200 Pavir.6KG013400 Pavir.6KG013800 Pavir.6KG014600 Pavir.6KG015900 Pavir.6KG016200 Pavir.6KG016900 Pavir.6KG017300 Pavir.6KG017400 Pavir.6KG017700 Pavir.6KG018600 Pavir.6KG018800 Pavir.6KG019000
Pavir.6KG019100 Pavir.6KG019200 Pavir.6KG020000 Pavir.6KG020400 Pavir.6KG020600 Pavir.6KG020800 Pavir.6KG021100 Pavir.6KG021600 Pavir.6KG022200 Pavir.6KG023200 Pavir.6KG023300 Pavir.6KG023400 Pavir.6KG024500 Pavir.6KG024700 Pavir.6KG025400 Pavir.6KG025500 Pavir.6KG027500 Pavir.6KG028200 Pavir.6KG028300 Pavir.6KG028500 Pavir.6KG029300 Pavir.6KG029400 Pavir.6KG031700 Pavir.6KG031800 Pavir.6KG032700
Pavir.6KG032800 Pavir.6KG033500 Pavir.6KG034300 Pavir.6KG034600 Pavir.6KG034700 Pavir.6KG035100 Pavir.6KG035400 Pavir.6KG036600 Pavir.6KG037300 Pavir.6KG037800 Pavir.6KG039400 Pavir.6KG039500 Pavir.6KG039600 Pavir.6KG040000 Pavir.6KG040100 Pavir.6KG040200 Pavir.6KG041900 Pavir.6KG043300 Pavir.6KG043700 Pavir.6KG044000 Pavir.6KG045700 Pavir.6KG046100 Pavir.6KG046700 Pavir.6KG047200 Pavir.6KG047300
Pavir.6KG047400 Pavir.6KG047600 Pavir.6KG047700 Pavir.6KG048400 Pavir.6KG048800 Pavir.6KG049200 Pavir.6KG049500 Pavir.6KG050300 Pavir.6KG050400 Pavir.6KG050600 Pavir.6KG050700 Pavir.6KG050800 Pavir.6KG051000 Pavir.6KG052100 Pavir.6KG052200 Pavir.6KG052900 Pavir.6KG053000 Pavir.6KG054600 Pavir.6KG054800 Pavir.6KG055800 Pavir.6KG057600 Pavir.6KG057700 Pavir.6KG058300 Pavir.6KG058500 Pavir.6KG060100
Pavir.6KG061000 Pavir.6KG061900 Pavir.6KG063900 Pavir.6KG064300 Pavir.6KG065400 Pavir.6KG065700 Pavir.6KG065800 Pavir.6KG066500 Pavir.6KG067500 Pavir.6KG068100 Pavir.6KG069000 Pavir.6KG069200 Pavir.6KG070200 Pavir.6KG070900 Pavir.6KG073100 Pavir.6KG073600 Pavir.6KG074100 Pavir.6KG074300 Pavir.6KG074500 Pavir.6KG074600 Pavir.6KG075000 Pavir.6KG075300 Pavir.6KG075400 Pavir.6KG075500 Pavir.6KG075900
Pavir.6KG076300 Pavir.6KG076900 Pavir.6KG078100 Pavir.6KG078200 Pavir.6KG078500 Pavir.6KG080300 Pavir.6KG080900 Pavir.6KG082300 Pavir.6KG082800 Pavir.6KG086800 Pavir.6KG087000 Pavir.6KG087400 Pavir.6KG088000 Pavir.6KG088500 Pavir.6KG089000 Pavir.6KG089100 Pavir.6KG089900 Pavir.6KG090400 Pavir.6KG090600 Pavir.6KG091100 Pavir.6KG092000 Pavir.6KG092800 Pavir.6KG093600 Pavir.6KG094000 Pavir.6KG094900
Pavir.6KG095700 Pavir.6KG095900 Pavir.6KG096300 Pavir.6KG096900 Pavir.6KG097700 Pavir.6KG098700 Pavir.6KG099300 Pavir.6KG099800 Pavir.6KG099900 Pavir.6KG100900 Pavir.6KG101000 Pavir.6KG101600 Pavir.6KG101800 Pavir.6KG102000 Pavir.6KG102100 Pavir.6KG102500 Pavir.6KG102800 Pavir.6KG103400 Pavir.6KG103800 Pavir.6KG104000 Pavir.6KG104100 Pavir.6KG104800 Pavir.6KG105200 Pavir.6KG106100 Pavir.6KG106700
Pavir.6KG107300 Pavir.6KG107700 Pavir.6KG108400 Pavir.6KG109100 Pavir.6KG109400 Pavir.6KG109700 Pavir.6KG109800 Pavir.6KG109900 Pavir.6KG110000 Pavir.6KG111300 Pavir.6KG111800 Pavir.6KG113400 Pavir.6KG113500 Pavir.6KG116300 Pavir.6KG117300 Pavir.6KG117600 Pavir.6KG118000 Pavir.6KG118400 Pavir.6KG118700 Pavir.6KG119300 Pavir.6KG119600 Pavir.6KG121000 Pavir.6KG121300 Pavir.6KG121400 Pavir.6KG123300
Pavir.6KG123800 Pavir.6KG124200 Pavir.6KG124700 Pavir.6KG124900 Pavir.6KG125000 Pavir.6KG125400 Pavir.6KG125800 Pavir.6KG127300 Pavir.6KG127400 Pavir.6KG127600 Pavir.6KG128800 Pavir.6KG128900 Pavir.6KG129900 Pavir.6KG131200 Pavir.6KG131400 Pavir.6KG132100 Pavir.6KG132300 Pavir.6KG132400 Pavir.6KG132500 Pavir.6KG133100 Pavir.6KG133900 Pavir.6KG134100 Pavir.6KG134200 Pavir.6KG134600 Pavir.6KG135500
Pavir.6KG136000 Pavir.6KG136200 Pavir.6KG136500 Pavir.6KG136800 Pavir.6KG138100 Pavir.6KG138500 Pavir.6KG140700 Pavir.6KG141100 Pavir.6KG141800 Pavir.6KG142100 Pavir.6KG142900 Pavir.6KG143100 Pavir.6KG143200 Pavir.6KG143300 Pavir.6KG143600 Pavir.6KG144100 Pavir.6KG144900 Pavir.6KG145500 Pavir.6KG146400 Pavir.6KG146600 Pavir.6KG147300 Pavir.6KG147500 Pavir.6KG147900 Pavir.6KG148400 Pavir.6KG148500
Pavir.6KG148600 Pavir.6KG148900 Pavir.6KG149000 Pavir.6KG149700 Pavir.6KG149800 Pavir.6KG150000 Pavir.6KG151300 Pavir.6KG151400 Pavir.6KG152300 Pavir.6KG152800 Pavir.6KG152900 Pavir.6KG153200 Pavir.6KG153400 Pavir.6KG153600 Pavir.6KG154000 Pavir.6KG156000 Pavir.6KG156200 Pavir.6KG157600 Pavir.6KG157700 Pavir.6KG158700 Pavir.6KG160600 Pavir.6KG160700 Pavir.6KG160900 Pavir.6KG161500 Pavir.6KG162100
Pavir.6KG162900 Pavir.6KG163100 Pavir.6KG163800 Pavir.6KG164100 Pavir.6KG164200 Pavir.6KG164900 Pavir.6KG165000 Pavir.6KG165400 Pavir.6KG166500 Pavir.6KG167200 Pavir.6KG168800 Pavir.6KG168900 Pavir.6KG169100 Pavir.6KG169900 Pavir.6KG172600 Pavir.6KG173200 Pavir.6KG173400 Pavir.6KG173500 Pavir.6KG173700 Pavir.6KG173800 Pavir.6KG173900 Pavir.6KG175200 Pavir.6KG176100 Pavir.6KG176200 Pavir.6KG176300
Pavir.6KG176500 Pavir.6KG179600 Pavir.6KG181100 Pavir.6KG182300 Pavir.6KG182700 Pavir.6KG183000 Pavir.6KG183500 Pavir.6KG183800 Pavir.6KG183900 Pavir.6KG184300 Pavir.6KG184900 Pavir.6KG185000 Pavir.6KG185700 Pavir.6KG185900 Pavir.6KG186300 Pavir.6KG186400 Pavir.6KG186800 Pavir.6KG186900 Pavir.6KG187000 Pavir.6KG187100 Pavir.6KG187300 Pavir.6KG187400 Pavir.6KG188200 Pavir.6KG188300 Pavir.6KG190200
Pavir.6KG191400 Pavir.6KG191700 Pavir.6KG191800 Pavir.6KG192700 Pavir.6KG193100 Pavir.6KG193400 Pavir.6KG196000 Pavir.6KG196100 Pavir.6KG196400 Pavir.6KG197400 Pavir.6KG197700 Pavir.6KG198900 Pavir.6KG199000 Pavir.6KG199100 Pavir.6KG199600 Pavir.6KG200300 Pavir.6KG201600 Pavir.6KG202200 Pavir.6KG202300 Pavir.6KG203400 Pavir.6KG203800 Pavir.6KG204500 Pavir.6KG205300 Pavir.6KG205600 Pavir.6KG205800
Pavir.6KG206200 Pavir.6KG206300 Pavir.6KG207000 Pavir.6KG207800 Pavir.6KG207900 Pavir.6KG208800 Pavir.6KG209000 Pavir.6KG210400 Pavir.6KG211200 Pavir.6KG212000 Pavir.6KG212100 Pavir.6KG212700 Pavir.6KG212800 Pavir.6KG213600 Pavir.6KG213700 Pavir.6KG213900 Pavir.6KG215400 Pavir.6KG215700 Pavir.6KG217400 Pavir.6KG217500 Pavir.6KG218900 Pavir.6KG219600 Pavir.6KG219800 Pavir.6KG220400 Pavir.6KG220500
Pavir.6KG220600 Pavir.6KG222000 Pavir.6KG222200 Pavir.6KG222400 Pavir.6KG222600 Pavir.6KG223900 Pavir.6KG224600 Pavir.6KG227000 Pavir.6KG227400 Pavir.6KG227900 Pavir.6KG228100 Pavir.6KG228500 Pavir.6KG228600 Pavir.6KG228800 Pavir.6KG229300 Pavir.6KG229600 Pavir.6KG230400 Pavir.6KG230900 Pavir.6KG231900 Pavir.6KG232000 Pavir.6KG232200 Pavir.6KG232300 Pavir.6KG233600 Pavir.6KG233700 Pavir.6KG235300
Pavir.6KG235600 Pavir.6KG236500 Pavir.6KG238100 Pavir.6KG238600 Pavir.6KG240000 Pavir.6KG240700 Pavir.6KG241200 Pavir.6KG241900 Pavir.6KG242200 Pavir.6KG242500 Pavir.6KG243700 Pavir.6KG244000 Pavir.6KG245000 Pavir.6KG245800 Pavir.6KG246000 Pavir.6KG246400 Pavir.6KG246600 Pavir.6KG247100 Pavir.6KG248300 Pavir.6KG248700 Pavir.6KG248900 Pavir.6KG249300 Pavir.6KG249400 Pavir.6KG249600 Pavir.6KG249800
Pavir.6KG249900 Pavir.6KG250100 Pavir.6KG250300 Pavir.6KG250500 Pavir.6KG250600 Pavir.6KG250900 Pavir.6KG251000 Pavir.6KG251400 Pavir.6KG251500 Pavir.6KG252600 Pavir.6KG252800 Pavir.6KG253300 Pavir.6KG253400 Pavir.6KG253700 Pavir.6KG253800 Pavir.6KG254000 Pavir.6KG254200 Pavir.6KG254400 Pavir.6KG254700 Pavir.6KG255000 Pavir.6KG255800 Pavir.6KG256900 Pavir.6KG257000 Pavir.6KG257100 Pavir.6KG257500
Pavir.6KG258700 Pavir.6KG259700 Pavir.6KG261000 Pavir.6KG261500 Pavir.6KG262200 Pavir.6KG262600 Pavir.6KG263300 Pavir.6KG263400 Pavir.6KG265100 Pavir.6KG265800 Pavir.6KG266700 Pavir.6KG267500 Pavir.6KG268300 Pavir.6KG269000 Pavir.6KG269100 Pavir.6KG269200 Pavir.6KG269700 Pavir.6KG270500 Pavir.6KG270700 Pavir.6KG270800 Pavir.6KG271400 Pavir.6KG272800 Pavir.6KG272900 Pavir.6KG273300 Pavir.6KG276100
Pavir.6KG277100 Pavir.6KG277700 Pavir.6KG277900 Pavir.6KG279600 Pavir.6KG280000 Pavir.6KG280600 Pavir.6KG281000 Pavir.6KG281600 Pavir.6KG281800 Pavir.6KG282300 Pavir.6KG283300 Pavir.6KG284000 Pavir.6KG284200 Pavir.6KG286500 Pavir.6KG287400 Pavir.6KG287500 Pavir.6KG287700 Pavir.6KG288900 Pavir.6KG289100 Pavir.6KG289200 Pavir.6KG290600 Pavir.6KG290700 Pavir.6KG292400 Pavir.6KG292600 Pavir.6KG296000
Pavir.6KG296600 Pavir.6KG297400 Pavir.6KG298000 Pavir.6KG298500 Pavir.6KG299600 Pavir.6KG300000 Pavir.6KG300300 Pavir.6KG300400 Pavir.6KG300700 Pavir.6KG301400 Pavir.6KG301500 Pavir.6KG304100 Pavir.6KG304800 Pavir.6KG305000 Pavir.6KG305900 Pavir.6KG306000 Pavir.6KG306100 Pavir.6KG306600 Pavir.6KG306700 Pavir.6KG307400 Pavir.6KG307500 Pavir.6KG308300 Pavir.6KG308600 Pavir.6KG309300 Pavir.6KG309400
Pavir.6KG310000 Pavir.6KG310200 Pavir.6KG310900 Pavir.6KG311000 Pavir.6KG311200 Pavir.6KG312000 Pavir.6KG312400 Pavir.6KG313100 Pavir.6KG313700 Pavir.6KG314100 Pavir.6KG314400 Pavir.6KG314500 Pavir.6KG315300 Pavir.6KG316100 Pavir.6KG316700 Pavir.6KG317300 Pavir.6KG318200 Pavir.6KG318300 Pavir.6KG319000 Pavir.6KG319400 Pavir.6KG320000 Pavir.6KG320400 Pavir.6KG320700 Pavir.6KG320900 Pavir.6KG321100
Pavir.6KG321400 Pavir.6KG322000 Pavir.6KG322100 Pavir.6KG322200 Pavir.6KG322400 Pavir.6KG323100 Pavir.6KG323300 Pavir.6KG323400 Pavir.6KG323500 Pavir.6KG323600 Pavir.6KG323900 Pavir.6KG324400 Pavir.6KG324500 Pavir.6KG324700 Pavir.6KG325200 Pavir.6KG325300 Pavir.6KG325400 Pavir.6KG325800 Pavir.6KG326500 Pavir.6KG326600 Pavir.6KG326800 Pavir.6KG327800 Pavir.6KG327900 Pavir.6KG331500 Pavir.6KG331700
Pavir.6KG332100 Pavir.6KG332200 Pavir.6KG332600 Pavir.6KG333000 Pavir.6KG333300 Pavir.6KG334600 Pavir.6KG335500 Pavir.6KG335600 Pavir.6KG335800 Pavir.6KG336400 Pavir.6KG336800 Pavir.6KG337000 Pavir.6KG337300 Pavir.6KG337400 Pavir.6KG337500 Pavir.6KG337800 Pavir.6KG338700 Pavir.6KG338900 Pavir.6KG339100 Pavir.6KG341100 Pavir.6KG341200 Pavir.6KG341400 Pavir.6KG341500 Pavir.6KG341800 Pavir.6KG342400
Pavir.6KG342500 Pavir.6KG342600 Pavir.6KG342700 Pavir.6KG342900 Pavir.6KG343300 Pavir.6KG343500 Pavir.6KG343700 Pavir.6KG344100 Pavir.6KG344800 Pavir.6KG345000 Pavir.6KG346600 Pavir.6KG347900 Pavir.6KG349300 Pavir.6KG352300 Pavir.6KG352600 Pavir.6KG353100 Pavir.6KG353200 Pavir.6KG354200 Pavir.6KG354900 Pavir.6KG355000 Pavir.6KG356100 Pavir.6KG358100 Pavir.6KG358200 Pavir.6KG359100 Pavir.6KG360000
Pavir.6KG360500 Pavir.6KG360800 Pavir.6KG360900 Pavir.6KG361000 Pavir.6KG361100 Pavir.6KG362000 Pavir.6KG362100 Pavir.6KG362400 Pavir.6KG363000 Pavir.6KG364000 Pavir.6KG364400 Pavir.6KG364500 Pavir.6KG365300 Pavir.6KG365900 Pavir.6KG366600 Pavir.6KG367100 Pavir.6KG368200 Pavir.6KG368400 Pavir.6KG368600 Pavir.6KG370000 Pavir.6KG370600 Pavir.6KG370700 Pavir.6KG371000 Pavir.6KG371700 Pavir.6KG371800
Pavir.6KG372300 Pavir.6KG372600 Pavir.6KG372900 Pavir.6KG373300 Pavir.6KG374000 Pavir.6KG374500 Pavir.6KG374700 Pavir.6KG374800 Pavir.6KG375200 Pavir.6KG376200 Pavir.6KG376500 Pavir.6KG377500 Pavir.6KG377700 Pavir.6KG378000 Pavir.6KG378400 Pavir.6KG379000 Pavir.6KG379400 Pavir.6KG379700 Pavir.6KG379800 Pavir.6KG380000 Pavir.6KG380300 Pavir.6KG380400 Pavir.6KG380500 Pavir.6KG381500 Pavir.6KG382300
Pavir.6KG383000 Pavir.6KG383100 Pavir.6KG384000 Pavir.6KG384100 Pavir.6KG384200 Pavir.6KG384700 Pavir.6KG385000 Pavir.6KG385100 Pavir.6KG385400 Pavir.6KG386800 Pavir.6KG388000 Pavir.6KG388100 Pavir.6KG389100 Pavir.6KG390400 Pavir.6KG390700 Pavir.6KG391000 Pavir.6KG392000 Pavir.6KG392100 Pavir.6KG392300 Pavir.6KG392400 Pavir.6KG393500 Pavir.6KG394100 Pavir.6KG394200 Pavir.6KG394300 Pavir.6KG394400
Pavir.6KG394800 Pavir.6KG395100 Pavir.6KG396400 Pavir.6KG397800 Pavir.6KG397900 Pavir.6KG398600 Pavir.6KG399800 Pavir.6KG401000 Pavir.6KG401200 Pavir.6KG401900 Pavir.6KG402000 Pavir.6KG402400 Pavir.6KG402700 Pavir.6KG402900 Pavir.6KG403000 Pavir.6KG403400 Pavir.6KG404300 Pavir.6KG404700 Pavir.6KG404800 Pavir.6KG405400 Pavir.6KG405800 Pavir.6KG406400 Pavir.6KG406900 Pavir.6KG407600 Pavir.6KG407900
Pavir.6KG408500 Pavir.6KG408700 Pavir.6KG408800 Pavir.6KG408900 Pavir.6KG409200 Pavir.6KG409500 Pavir.6KG409900 Pavir.6KG411800 Pavir.6KG411900 Pavir.6KG412400 Pavir.6KG413000 Pavir.6KG413200 Pavir.6KG414100 Pavir.6KG415000 Pavir.6KG415200 Pavir.6KG415600 Pavir.6KG415800 Pavir.6KG415900 Pavir.6KG416800 Pavir.6KG417300 Pavir.6NG000800 Pavir.6NG001500 Pavir.6NG001600 Pavir.6NG002800 Pavir.6NG003100
Pavir.6NG003400 Pavir.6NG003600 Pavir.6NG004200 Pavir.6NG004300 Pavir.6NG007600 Pavir.6NG008300 Pavir.6NG008800 Pavir.6NG009100 Pavir.6NG009400 Pavir.6NG009500 Pavir.6NG011100 Pavir.6NG011200 Pavir.6NG011300 Pavir.6NG011400 Pavir.6NG011600 Pavir.6NG011900 Pavir.6NG012000 Pavir.6NG012400 Pavir.6NG013600 Pavir.6NG013800 Pavir.6NG014000 Pavir.6NG015000 Pavir.6NG015300 Pavir.6NG015500 Pavir.6NG016100
Pavir.6NG016400 Pavir.6NG016700 Pavir.6NG016800 Pavir.6NG017100 Pavir.6NG019200 Pavir.6NG019500 Pavir.6NG019800 Pavir.6NG020200 Pavir.6NG020300 Pavir.6NG020600 Pavir.6NG020900 Pavir.6NG021000 Pavir.6NG021600 Pavir.6NG022500 Pavir.6NG023000 Pavir.6NG023900 Pavir.6NG024000 Pavir.6NG024600 Pavir.6NG025000 Pavir.6NG025300 Pavir.6NG025600 Pavir.6NG025700 Pavir.6NG026000 Pavir.6NG026100 Pavir.6NG026300
Pavir.6NG026400 Pavir.6NG026700 Pavir.6NG027500 Pavir.6NG028200 Pavir.6NG028300 Pavir.6NG028400 Pavir.6NG029500 Pavir.6NG030400 Pavir.6NG030500 Pavir.6NG030800 Pavir.6NG030900 Pavir.6NG031200 Pavir.6NG032400 Pavir.6NG032800 Pavir.6NG033500 Pavir.6NG033900 Pavir.6NG034000 Pavir.6NG034400 Pavir.6NG034800 Pavir.6NG034900 Pavir.6NG035100 Pavir.6NG036100 Pavir.6NG036200 Pavir.6NG036600 Pavir.6NG038000
Pavir.6NG038200 Pavir.6NG038600 Pavir.6NG039800 Pavir.6NG040100 Pavir.6NG040300 Pavir.6NG040800 Pavir.6NG041400 Pavir.6NG041700 Pavir.6NG042600 Pavir.6NG044400 Pavir.6NG046300 Pavir.6NG046400 Pavir.6NG046700 Pavir.6NG046800 Pavir.6NG048600 Pavir.6NG048900 Pavir.6NG050200 Pavir.6NG050500 Pavir.6NG050600 Pavir.6NG050900 Pavir.6NG051800 Pavir.6NG052000 Pavir.6NG052200 Pavir.6NG052600 Pavir.6NG052800
Pavir.6NG053500 Pavir.6NG054800 Pavir.6NG055300 Pavir.6NG055800 Pavir.6NG055900 Pavir.6NG056000 Pavir.6NG056200 Pavir.6NG057900 Pavir.6NG058100 Pavir.6NG059300 Pavir.6NG059500 Pavir.6NG061500 Pavir.6NG061800 Pavir.6NG061900 Pavir.6NG062200 Pavir.6NG063000 Pavir.6NG063300 Pavir.6NG064200 Pavir.6NG065000 Pavir.6NG065100 Pavir.6NG065300 Pavir.6NG065500 Pavir.6NG066400 Pavir.6NG066600 Pavir.6NG066700
Pavir.6NG069300 Pavir.6NG070000 Pavir.6NG070500 Pavir.6NG070600 Pavir.6NG072400 Pavir.6NG072600 Pavir.6NG072700 Pavir.6NG072900 Pavir.6NG073600 Pavir.6NG073900 Pavir.6NG074500 Pavir.6NG075500 Pavir.6NG077400 Pavir.6NG078400 Pavir.6NG079300 Pavir.6NG080500 Pavir.6NG081500 Pavir.6NG082800 Pavir.6NG084500 Pavir.6NG084600 Pavir.6NG085300 Pavir.6NG085500 Pavir.6NG085600 Pavir.6NG086400 Pavir.6NG087700
Pavir.6NG088600 Pavir.6NG088700 Pavir.6NG090000 Pavir.6NG090300 Pavir.6NG092100 Pavir.6NG093900 Pavir.6NG094000 Pavir.6NG094700 Pavir.6NG096200 Pavir.6NG097200 Pavir.6NG097800 Pavir.6NG098300 Pavir.6NG098600 Pavir.6NG099900 Pavir.6NG100200 Pavir.6NG102600 Pavir.6NG103200 Pavir.6NG103300 Pavir.6NG103600 Pavir.6NG104000 Pavir.6NG104500 Pavir.6NG104800 Pavir.6NG105700 Pavir.6NG105900 Pavir.6NG106800
Pavir.6NG107000 Pavir.6NG107100 Pavir.6NG107600 Pavir.6NG107900 Pavir.6NG108000 Pavir.6NG108300 Pavir.6NG108800 Pavir.6NG109700 Pavir.6NG110600 Pavir.6NG111000 Pavir.6NG111700 Pavir.6NG112000 Pavir.6NG112100 Pavir.6NG112800 Pavir.6NG113200 Pavir.6NG114500 Pavir.6NG115900 Pavir.6NG116000 Pavir.6NG116300 Pavir.6NG116700 Pavir.6NG116900 Pavir.6NG117600 Pavir.6NG119700 Pavir.6NG119800 Pavir.6NG120400
Pavir.6NG121500 Pavir.6NG121700 Pavir.6NG122000 Pavir.6NG122500 Pavir.6NG123100 Pavir.6NG123200 Pavir.6NG123600 Pavir.6NG124200 Pavir.6NG124600 Pavir.6NG124900 Pavir.6NG125000 Pavir.6NG125400 Pavir.6NG126000 Pavir.6NG126700 Pavir.6NG126800 Pavir.6NG128900 Pavir.6NG129600 Pavir.6NG130000 Pavir.6NG130400 Pavir.6NG131000 Pavir.6NG131800 Pavir.6NG132600 Pavir.6NG133600 Pavir.6NG133900 Pavir.6NG134200
Pavir.6NG134400 Pavir.6NG135700 Pavir.6NG135800 Pavir.6NG135900 Pavir.6NG136500 Pavir.6NG137300 Pavir.6NG137500 Pavir.6NG137600 Pavir.6NG137800 Pavir.6NG138200 Pavir.6NG138400 Pavir.6NG138600 Pavir.6NG139000 Pavir.6NG139900 Pavir.6NG140000 Pavir.6NG140500 Pavir.6NG140700 Pavir.6NG141000 Pavir.6NG142600 Pavir.6NG144200 Pavir.6NG144300 Pavir.6NG144400 Pavir.6NG145500 Pavir.6NG147100 Pavir.6NG148200
Pavir.6NG148400 Pavir.6NG150100 Pavir.6NG150800 Pavir.6NG151000 Pavir.6NG151200 Pavir.6NG152700 Pavir.6NG154800 Pavir.6NG155400 Pavir.6NG155800 Pavir.6NG156400 Pavir.6NG158000 Pavir.6NG158500 Pavir.6NG158700 Pavir.6NG159200 Pavir.6NG160800 Pavir.6NG161200 Pavir.6NG161600 Pavir.6NG161900 Pavir.6NG163200 Pavir.6NG163900 Pavir.6NG164100 Pavir.6NG164200 Pavir.6NG164500 Pavir.6NG164600 Pavir.6NG165000
Pavir.6NG166900 Pavir.6NG167900 Pavir.6NG169900 Pavir.6NG171000 Pavir.6NG171500 Pavir.6NG172100 Pavir.6NG172900 Pavir.6NG173300 Pavir.6NG174000 Pavir.6NG174300 Pavir.6NG175300 Pavir.6NG176300 Pavir.6NG176500 Pavir.6NG176600 Pavir.6NG177100 Pavir.6NG177800 Pavir.6NG179700 Pavir.6NG179900 Pavir.6NG180100 Pavir.6NG180600 Pavir.6NG181500 Pavir.6NG181600 Pavir.6NG182100 Pavir.6NG182900 Pavir.6NG183100
Pavir.6NG183800 Pavir.6NG184800 Pavir.6NG186000 Pavir.6NG187300 Pavir.6NG187700 Pavir.6NG188600 Pavir.6NG188900 Pavir.6NG189000 Pavir.6NG190800 Pavir.6NG191900 Pavir.6NG192000 Pavir.6NG193500 Pavir.6NG195600 Pavir.6NG196100 Pavir.6NG196700 Pavir.6NG197100 Pavir.6NG198800 Pavir.6NG198900 Pavir.6NG200400 Pavir.6NG200600 Pavir.6NG200700 Pavir.6NG201100 Pavir.6NG201500 Pavir.6NG201600 Pavir.6NG202300
Pavir.6NG202500 Pavir.6NG202600 Pavir.6NG203200 Pavir.6NG203300 Pavir.6NG203700 Pavir.6NG204200 Pavir.6NG204400 Pavir.6NG204900 Pavir.6NG205200 Pavir.6NG205600 Pavir.6NG205700 Pavir.6NG206100 Pavir.6NG206900 Pavir.6NG207700 Pavir.6NG209500 Pavir.6NG209900 Pavir.6NG211100 Pavir.6NG211400 Pavir.6NG213100 Pavir.6NG213200 Pavir.6NG213300 Pavir.6NG214200 Pavir.6NG214700 Pavir.6NG214800 Pavir.6NG215100
Pavir.6NG215700 Pavir.6NG216600 Pavir.6NG217900 Pavir.6NG218300 Pavir.6NG219100 Pavir.6NG219900 Pavir.6NG221500 Pavir.6NG221600 Pavir.6NG222000 Pavir.6NG222100 Pavir.6NG223200 Pavir.6NG223600 Pavir.6NG225800 Pavir.6NG226100 Pavir.6NG226900 Pavir.6NG227500 Pavir.6NG227600 Pavir.6NG228500 Pavir.6NG231300 Pavir.6NG231400 Pavir.6NG232100 Pavir.6NG232300 Pavir.6NG233200 Pavir.6NG233800 Pavir.6NG235000
Pavir.6NG235500 Pavir.6NG236300 Pavir.6NG236700 Pavir.6NG237500 Pavir.6NG238300 Pavir.6NG239300 Pavir.6NG239400 Pavir.6NG240000 Pavir.6NG240600 Pavir.6NG241000 Pavir.6NG241100 Pavir.6NG241500 Pavir.6NG241600 Pavir.6NG242100 Pavir.6NG243000 Pavir.6NG243800 Pavir.6NG244600 Pavir.6NG246500 Pavir.6NG247300 Pavir.6NG247800 Pavir.6NG248700 Pavir.6NG248800 Pavir.6NG250200 Pavir.6NG250300 Pavir.6NG250900
Pavir.6NG251600 Pavir.6NG252400 Pavir.6NG252500 Pavir.6NG252600 Pavir.6NG253600 Pavir.6NG255300 Pavir.6NG255500 Pavir.6NG256800 Pavir.6NG257500 Pavir.6NG257800 Pavir.6NG258500 Pavir.6NG258900 Pavir.6NG262400 Pavir.6NG263100 Pavir.6NG263200 Pavir.6NG263400 Pavir.6NG263500 Pavir.6NG263600 Pavir.6NG264800 Pavir.6NG265400 Pavir.6NG265500 Pavir.6NG265700 Pavir.6NG266400 Pavir.6NG267200 Pavir.6NG267900
Pavir.6NG268100 Pavir.6NG268600 Pavir.6NG269000 Pavir.6NG269500 Pavir.6NG269700 Pavir.6NG269800 Pavir.6NG270900 Pavir.6NG272900 Pavir.6NG273000 Pavir.6NG273100 Pavir.6NG273600 Pavir.6NG273800 Pavir.6NG274200 Pavir.6NG274400 Pavir.6NG274700 Pavir.6NG276600 Pavir.6NG276900 Pavir.6NG277200 Pavir.6NG277700 Pavir.6NG277900 Pavir.6NG279600 Pavir.6NG279700 Pavir.6NG280100 Pavir.6NG280700 Pavir.6NG280800
Pavir.6NG281500 Pavir.6NG281600 Pavir.6NG281700 Pavir.6NG283200 Pavir.6NG283600 Pavir.6NG283900 Pavir.6NG284400 Pavir.6NG284700 Pavir.6NG285300 Pavir.6NG286200 Pavir.6NG286400 Pavir.6NG287200 Pavir.6NG288100 Pavir.6NG288600 Pavir.6NG289200 Pavir.6NG289400 Pavir.6NG289800 Pavir.6NG291500 Pavir.6NG291900 Pavir.6NG292100 Pavir.6NG292200 Pavir.6NG293000 Pavir.6NG295000 Pavir.6NG296500 Pavir.6NG296600
Pavir.6NG296800 Pavir.6NG297200 Pavir.6NG297300 Pavir.6NG299000 Pavir.6NG299500 Pavir.6NG300000 Pavir.6NG300200 Pavir.6NG300300 Pavir.6NG300800 Pavir.6NG300900 Pavir.6NG302000 Pavir.6NG302700 Pavir.6NG303000 Pavir.6NG303400 Pavir.6NG303900 Pavir.6NG304300 Pavir.6NG305100 Pavir.6NG306000 Pavir.6NG306200 Pavir.6NG306300 Pavir.6NG306400 Pavir.6NG306600 Pavir.6NG307600 Pavir.6NG307700 Pavir.6NG308100
Pavir.6NG308200 Pavir.6NG308600 Pavir.6NG309500 Pavir.6NG309900 Pavir.6NG310000 Pavir.6NG311100 Pavir.6NG311500 Pavir.6NG311700 Pavir.6NG312700 Pavir.6NG313000 Pavir.6NG314100 Pavir.6NG314200 Pavir.6NG314300 Pavir.6NG314700 Pavir.6NG315100 Pavir.6NG315400 Pavir.6NG315900 Pavir.6NG316100 Pavir.6NG316300 Pavir.6NG316500 Pavir.6NG316900 Pavir.6NG317000 Pavir.6NG317500 Pavir.6NG317600 Pavir.6NG318100
Pavir.6NG318800 Pavir.6NG320200 Pavir.6NG321100 Pavir.6NG321700 Pavir.6NG321800 Pavir.6NG321900 Pavir.6NG322200 Pavir.6NG322800 Pavir.6NG323200 Pavir.6NG324300 Pavir.6NG324500 Pavir.6NG325600 Pavir.6NG326300 Pavir.6NG326400 Pavir.6NG326800 Pavir.6NG327100 Pavir.6NG327200 Pavir.6NG327500 Pavir.6NG328300 Pavir.6NG328900 Pavir.6NG329000 Pavir.6NG329200 Pavir.6NG329300 Pavir.6NG329500 Pavir.6NG329700
Pavir.6NG329900 Pavir.6NG331300 Pavir.6NG331600 Pavir.6NG331700 Pavir.6NG332200 Pavir.6NG333600 Pavir.6NG334100 Pavir.6NG334500 Pavir.6NG335500 Pavir.6NG336000 Pavir.6NG337700 Pavir.6NG338400 Pavir.6NG339200 Pavir.6NG340000 Pavir.6NG340200 Pavir.6NG340300 Pavir.6NG340500 Pavir.6NG340600 Pavir.6NG341200 Pavir.6NG341600 Pavir.6NG341700 Pavir.6NG342000 Pavir.6NG342100 Pavir.6NG344100 Pavir.6NG344900
Pavir.6NG345300 Pavir.6NG345400 Pavir.6NG346600 Pavir.6NG347200 Pavir.6NG349100 Pavir.6NG349200 Pavir.6NG349400 Pavir.6NG350600 Pavir.6NG350700 Pavir.6NG350800 Pavir.6NG350900 Pavir.6NG351500 Pavir.6NG351800 Pavir.6NG352100 Pavir.6NG352200 Pavir.6NG352600 Pavir.6NG352900 Pavir.6NG353100 Pavir.6NG353200 Pavir.6NG353700 Pavir.6NG354100 Pavir.6NG354200 Pavir.6NG354600 Pavir.6NG355000 Pavir.6NG355200
Pavir.6NG356000 Pavir.6NG356100 Pavir.6NG356200 Pavir.6NG357900 Pavir.6NG358300 Pavir.6NG358800 Pavir.6NG358900 Pavir.6NG359200 Pavir.6NG359500 Pavir.6NG360300 Pavir.6NG360400 Pavir.6NG360600 Pavir.6NG361000 Pavir.6NG362700 Pavir.6NG362900 Pavir.6NG364200 Pavir.6NG364300 Pavir.6NG365000 Pavir.6NG365200 Pavir.6NG365300 Pavir.6NG365500 Pavir.6NG366400 Pavir.6NG367100 Pavir.6NG367200 Pavir.6NG367400
Pavir.6NG369300 Pavir.6NG371200 Pavir.6NG372000 Pavir.7KG000300 Pavir.7KG000400 Pavir.7KG000800 Pavir.7KG001300 Pavir.7KG003400 Pavir.7KG004400 Pavir.7KG004800 Pavir.7KG005400 Pavir.7KG005900 Pavir.7KG006500 Pavir.7KG006800 Pavir.7KG007500 Pavir.7KG007900 Pavir.7KG008200 Pavir.7KG008500 Pavir.7KG008600 Pavir.7KG009600 Pavir.7KG010300 Pavir.7KG011000 Pavir.7KG011400 Pavir.7KG011700 Pavir.7KG012600
Pavir.7KG013100 Pavir.7KG013300 Pavir.7KG014300 Pavir.7KG015700 Pavir.7KG016200 Pavir.7KG016300 Pavir.7KG017200 Pavir.7KG017700 Pavir.7KG019100 Pavir.7KG021000 Pavir.7KG021700 Pavir.7KG023200 Pavir.7KG023700 Pavir.7KG024300 Pavir.7KG024500 Pavir.7KG025400 Pavir.7KG026000 Pavir.7KG026400 Pavir.7KG026500 Pavir.7KG027200 Pavir.7KG031000 Pavir.7KG033300 Pavir.7KG034400 Pavir.7KG034600 Pavir.7KG034900
Pavir.7KG035100 Pavir.7KG035500 Pavir.7KG035600 Pavir.7KG036200 Pavir.7KG036700 Pavir.7KG038000 Pavir.7KG038300 Pavir.7KG038600 Pavir.7KG039000 Pavir.7KG039800 Pavir.7KG040000 Pavir.7KG040600 Pavir.7KG041200 Pavir.7KG042000 Pavir.7KG042200 Pavir.7KG044600 Pavir.7KG045000 Pavir.7KG045100 Pavir.7KG045300 Pavir.7KG045600 Pavir.7KG045900 Pavir.7KG046300 Pavir.7KG047800 Pavir.7KG047900 Pavir.7KG048200
Pavir.7KG048900 Pavir.7KG049000 Pavir.7KG049900 Pavir.7KG050400 Pavir.7KG050900 Pavir.7KG053800 Pavir.7KG054300 Pavir.7KG055100 Pavir.7KG059000 Pavir.7KG059700 Pavir.7KG060800 Pavir.7KG061600 Pavir.7KG062000 Pavir.7KG063900 Pavir.7KG065000 Pavir.7KG065300 Pavir.7KG066900 Pavir.7KG067800 Pavir.7KG067900 Pavir.7KG068600 Pavir.7KG069100 Pavir.7KG069800 Pavir.7KG070100 Pavir.7KG070200 Pavir.7KG070300
Pavir.7KG071300 Pavir.7KG072300 Pavir.7KG072500 Pavir.7KG073700 Pavir.7KG074200 Pavir.7KG074600 Pavir.7KG074800 Pavir.7KG075300 Pavir.7KG076200 Pavir.7KG076600 Pavir.7KG077100 Pavir.7KG077200 Pavir.7KG077400 Pavir.7KG077700 Pavir.7KG078800 Pavir.7KG079500 Pavir.7KG082100 Pavir.7KG082300 Pavir.7KG082400 Pavir.7KG082700 Pavir.7KG083200 Pavir.7KG083500 Pavir.7KG083700 Pavir.7KG084800 Pavir.7KG085600
Pavir.7KG086800 Pavir.7KG087400 Pavir.7KG087500 Pavir.7KG088100 Pavir.7KG088500 Pavir.7KG088600 Pavir.7KG089100 Pavir.7KG089800 Pavir.7KG090800 Pavir.7KG091100 Pavir.7KG093400 Pavir.7KG093700 Pavir.7KG094300 Pavir.7KG095300 Pavir.7KG097000 Pavir.7KG098000 Pavir.7KG098200 Pavir.7KG100000 Pavir.7KG100100 Pavir.7KG100300 Pavir.7KG101300 Pavir.7KG103000 Pavir.7KG103400 Pavir.7KG103900 Pavir.7KG104400
Pavir.7KG105500 Pavir.7KG107400 Pavir.7KG108400 Pavir.7KG108700 Pavir.7KG109300 Pavir.7KG109700 Pavir.7KG110000 Pavir.7KG110400 Pavir.7KG110500 Pavir.7KG111300 Pavir.7KG112000 Pavir.7KG112900 Pavir.7KG113400 Pavir.7KG113800 Pavir.7KG113900 Pavir.7KG114200 Pavir.7KG115300 Pavir.7KG117400 Pavir.7KG118300 Pavir.7KG118800 Pavir.7KG119300 Pavir.7KG119500 Pavir.7KG120500 Pavir.7KG120600 Pavir.7KG120800

Regulon: Pavir.2NG467400 targets
